Organism: Micromonospora craterilacus. Proteins placed by automatic annotation (unreviewed entries).

Other members. Genes: C1I95_00270 (A0A2W2EPR8)

Pathway: hopanoid biosynthesis (secondary metabolite biosynthesis) in Micromonospora craterilacus.
